Fatty acid elongation in Candidatus Nanosynbacter featherlites
Subsystem of 2572088.3 (emmamglass/ProbioticsAndWomensHealth), a genome-scale metabolic model of Candidatus Nanosynbacter featherlites. It holds 7 reactions and 1 gene.
The model file names no subsystems; reactions are grouped by the subsystem or pathway that their identifiers have in BiGG, VMH, KEGG or MetaCyc, so a group may be only a fragment of its pathway.
The model names genes by KEGG entries, such as dex:HWD60_13890. These are probably homologs, not this organism's own genes.

reaction | equation | compartment | EC | gene rule | PMID
rxn34729_c: Enoyl-Coa Hydratase (C8:0) | (S)-Hydroxyoctanoyl-CoA <-> (2E)-Octenoyl-CoA + H2O | cytosol | 4.2.1.17, 4.2.1.74 | dex:HWD60_13890 | -
rxn34728_c: Enoyl-Coa Hydratase (C6:0) | (S)-Hydroxyhexanoyl-CoA <-> (2E)-Hexenoyl-CoA + H2O | cytosol | 4.2.1.-, 4.2.1.17, 4.2.1.74 | dex:HWD60_13890 | -
rxn34732_c: Enoyl-Coa Hydratase (C14:0) | (S)-3-Hydroxytetradecanoyl-CoA <-> (2E)-Tetradecenoyl-CoA + H2O | cytosol | 4.2.1.17, 4.2.1.74 | dex:HWD60_13890 | -
rxn34731_c: Enoyl-Coa Hydratase (C12:0) | (S)-3-Hydroxydodecanoyl-CoA <-> (2E)-Dodecenoyl-CoA + H2O | cytosol | 4.2.1.17, 4.2.1.74 | dex:HWD60_13890 | -
rxn34730_c: Enoyl-Coa Hydratase (C10:0) | (S)-Hydroxydecanoyl-CoA <-> (2E)-Decenoyl-CoA + H2O | cytosol | 4.2.1.17, 4.2.1.74 | dex:HWD60_13890 | -
rxn06216_c: (3S)-3-Hydroxyacyl-CoA hydro-lyase | (S)-3-Hydroxyacyl-CoA <-> trans-2-Enoyl-CoA + H2O | cytosol | 4.2.1.-, 4.2.1.134, 4.2.1.17 | dex:HWD60_13890 | -
rxn34733_c: Enoyl-Coa Hydratase (C16:0) | (S)-3-Hydroxyhexadecanoyl-CoA <-> (2E)-Hexadecenoyl-CoA + H2O | cytosol | 4.2.1.17, 4.2.1.74 | dex:HWD60_13890 | -